A KEGG organism pathway
Organism: Morus notabilis (Eukaryotes > Plants > Eudicots > Mulberry family)
The steps and any description are KEGG's general ones. This genome's genes are matched to them by orthology.
Only part of this genome's gene assignments is listed here.

Genes
* 21388634: cyclin-dependent kinase D-3 [K02202; EC 2.7.11.22, 2.7.11.23]
* 21392351: DNA polymerase epsilon catalytic subunit A [K02324; EC 2.7.7.7]
* 21407831: DNA polymerase epsilon subunit B [K02325; EC 2.7.7.7]
* 21405152: DNA polymerase epsilon subunit 3 [K02326; EC 2.7.7.7]
* 112095305: DNA polymerase delta catalytic subunit-like [K02327; EC 2.7.7.7]
* 21403563: DNA polymerase delta catalytic subunit [K02327; EC 2.7.7.7]
* 21391287: DNA polymerase delta small subunit isoform X1 [K02328]
* 21400795: DNA polymerase I B, chloroplastic/mitochondrial [K02335; EC 2.7.7.7]
* 21409262: DNA-directed RNA polymerase II subunit 1 [K03006; EC 2.7.7.6]
* 21390428: DNA-directed RNA polymerase subunit 10-like protein [K03007]
* 21387719: DNA-directed RNA polymerases II, IV and V subunit 11 [K03008]
* 21407405: DNA-directed RNA polymerases II, IV and V subunit 12 [K03009]
* 21397658: DNA-directed RNA polymerase II subunit RPB2 [K03010; EC 2.7.7.6]
* 21410072: DNA-directed RNA polymerases II, IV and V subunit 3 [K03011]
* 21391700: DNA-directed RNA polymerase II subunit 4 [K03012]
* 21400928: DNA-directed RNA polymerases IV and V subunit 4 [K03012]
* 21387177: DNA-directed RNA polymerases II and IV subunit 5A [K03013]
* 21388704: DNA-directed RNA polymerase V subunit 5A [K03013]
* 21397676: DNA-directed RNA polymerases II, IV and V subunit 6A [K03014]
* 21408022: DNA-directed RNA polymerase II subunit RPB7 isoform X1 [K03015]
* 21391178: DNA-directed RNA polymerases II and V subunit 8A [K03016]
* 21403037: DNA-directed RNA polymerases II and V subunit 8A [K03016]
* 112091205: DNA-directed RNA polymerases II, IV and V subunit 9A [K03017]
* 21391118: DNA-directed RNA polymerases II, IV and V subunit 9A [K03017]
* 21406503: general transcription and DNA repair factor IIH subunit TFB1-1 isoform X1 [K03141]
* 21397548: general transcription factor IIH subunit 2 [K03142]
* 21403094: general transcription and DNA repair factor IIH subunit TFB4 isoform X1 [K03143]
* 21395325: general transcription and DNA repair factor IIH subunit TFB2 [K03144]
* 21384550: uncharacterized protein LOC21384550 isoform X1 [K03504]
* 21386201: uncharacterized protein LOC21386201 [K03504]
* 21402579: DNA polymerase delta subunit 4 [K03505]
* 21410023: RING-box protein 1a [K03868; EC 2.3.2.32]
* 21385458: proliferating cell nuclear antigen [K04802]
* 21404911: proliferating cell nuclear antigen [K04802]
* 21409806: cyclin-H1-1 [K06634]
* 112090334: replication protein A 70 kDa DNA-binding subunit A [K07466]
* 21390529: replication protein A 70 kDa DNA-binding subunit B [K07466]
* 21410755: replication protein A 70 kDa DNA-binding subunit A [K07466]
* 21404847: protein DAMAGED DNA-BINDING 2 [K10140]
* 21385274: DNA excision repair protein ERCC-8 [K10570]
* 21404503: cullin-4 [K10609]
* 21393240: DNA damage-binding protein 1 isoform X1 [K10610]
* 21387928: replication protein A 32 kDa subunit A isoform X1 [K10739]
* 21396051: replication protein A 32 kDa subunit B [K10739]
* 112091086: replication protein A 14 kDa subunit B-like isoform X1 [K10740]
* 21403526: DNA ligase 1 isoform X1 [K10747; EC 6.5.1.1, 6.5.1.6, 6.5.1.7]
* 21394655: replication factor C subunit 1 isoform X1 [K10754]
* 21393850: replication factor C subunit 2 [K10755]
* 21396557: replication factor C subunit 2 [K10755]
* 21384034: replication factor C subunit 3 [K10756]
* 21391900: uncharacterized protein LOC21391900 [K10756]
* 21392962: replication factor C subunit 3 [K10756]
* 21396544: replication factor C subunit 3 [K10756]
* 21406609: uncharacterized protein LOC21406609 [K10756]
* 21409815: DNA repair protein RAD4 [K10838]
* 21387912: ubiquitin receptor RAD23b [K10839]
* 21392003: ubiquitin receptor RAD23d [K10839]
* 21392005: ubiquitin receptor RAD23d [K10839]
* 21389104: protein CHROMATIN REMODELING 8 [K10841]
* 112094428: LOW QUALITY PROTEIN: uncharacterized protein LOC112094428 [K10842]
* 21406990: general transcription and DNA repair factor IIH helicase subunit XPB1 [K10843; EC 5.6.2.4]
* 21407776: general transcription and DNA repair factor IIH helicase subunit XPD [K10844; EC 5.6.2.3]
* 21405974: general transcription and DNA repair factor IIH subunit TFB5 [K10845]
* 112094535: DNA repair protein UVH3 [K10846]
* 21385694: flap endonuclease GEN-like 1 [K10846]
* 21406159: DNA repair endonuclease UVH1 isoform X1 [K10848; EC 3.1.-.-]
* 21387235: DNA excision repair protein ERCC-1 [K10849]
* 21400547: UV-stimulated scaffold protein A homolog [K23720]

This pathway is Nucleotide excision repair - Morus notabilis.
KEGG pathway mnt03420
Class: Genetic Information Processing > Replication and repair

Nucleotide excision repair (NER) is a mechanism to recognize and repair bulky DNA damage caused by compounds, environmental carcinogens, and exposure to UV-light. In humans hereditary defects in the NER pathway are linked to at least three diseases: xeroderma pigmentosum (XP), Cockayne syndrome (CS), and trichothiodystrophy (TTD). The repair of damaged DNA involves at least 30 polypeptides within two different sub-pathways of NER known as transcription-coupled repair (TCR-NER) and global genome repair (GGR-NER). TCR refers to the expedited repair of lesions located in the actively transcribed strand of genes by RNA polymerase II (RNAP II). In GGR-NER the first step of damage recognition involves XPC-hHR23B complex together with XPE complex (in prokaryotes, uvrAB complex). The following steps of GGR-NER and TCR-NER are similar.
